Phospholipid metabolism in Pseudoprimorskyibacter insulae

Class: Lipid metabolism. Proteins placed by automatic annotation (unreviewed entries).

Member: acyl phosphate:glycerol-3-phosphate acyltransferase (EC 2.3.1.275). Genes: plsY (PRI8871_00139, A0A2R8AND5)
  an acyl phosphate + sn-glycerol 3-phosphate = a 1-acyl-sn-glycero-3-phosphate + phosphate [RHEA:34075]
Member: phosphate acyltransferase (EC 2.3.1.274). Genes: plsX (PRI8871_02138, A0A2R8AWU9)
  a fatty acyl-[ACP] + phosphate = an acyl phosphate + holo-[ACP] [RHEA:42292]
